Organism: Gregarina niphandrodes. Proteins placed by automatic annotation (unreviewed entries).

Sub-pathway: dUMP from dCTP (dUTP route)
Step 2 of 2: dUTP diphosphatase (EC 3.6.1.23). Genes: GNI_055610 (A0A023B8T6)
  dUTP + H2O = dUMP + diphosphate + H(+) [RHEA:10248]

Pathway: dUMP biosynthesis (pyrimidine metabolism) in Gregarina niphandrodes.
